Organism: Trifolium pratense
Source: MapMan bin assignment (PLAZA 5.0)

Genes assigned to this bin (1):
- TPR.G10642

MapMan bin: Cell wall organisation > cellulose > cellulose synthase complex (CSC) > CSC assembly > regulatory protein (STELLO)
Identifier: 21.1.1.2.1
Parent bin: Cell wall organisation > cellulose > cellulose synthase complex (CSC) > CSC assembly
